A KEGG organism pathway
Organism: Hymenobacter tibetensis (Prokaryotes > Bacteria > Bacteroidota > Hymenobacter)
Projected from a reference pathway through KEGG orthologs, so not all of it need apply to this organism.

Reaction sequence 1
Step 1: Pimeloyl-[acyl-carrier protein] => 8-Amino-7-oxononanoate. Pimeloyl-[acyl-carrier protein] + L-Alanine <=> 8-Amino-7-oxononanoate + Acyl-carrier protein + CO2 (R10124, EC 2.3.1.47). Catalysed by 8-amino-7-oxononanoate synthase: MTX78_07905.
Step 2: New starting compound: Pimeloyl-CoA => 8-Amino-7-oxononanoate. Pimeloyl-CoA + L-Alanine <=> 8-Amino-7-oxononanoate + CoA + CO2 (R03210, EC 2.3.1.47). Catalysed by 8-amino-7-oxononanoate synthase: MTX78_07905.
Step 3: 8-Amino-7-oxononanoate => 7,8-Diaminononanoate. S-Adenosyl-L-methionine + 8-Amino-7-oxononanoate <=> S-Adenosyl-4-methylthio-2-oxobutanoate + 7,8-Diaminononanoate (R03231, EC 2.6.1.62). Catalysed by adenosylmethionine---8-amino-7-oxononanoate aminotransferase: bioA (MTX78_07890).
Step 4: 7,8-Diaminononanoate => Dethiobiotin. ATP + 7,8-Diaminononanoate + CO2 <=> ADP + Orthophosphate + Dethiobiotin (R03182, EC 6.3.3.3). Catalysed by dethiobiotin synthetase: bioD (MTX78_07895).
Step 5: Dethiobiotin => Biotin. Dethiobiotin + Sulfur donor + 2 S-Adenosyl-L-methionine + 2 e- + 2 H+ <=> Biotin + 2 L-Methionine + 2 5'-Deoxyadenosine (R01078, EC 2.8.1.6). Catalysed by biotin synthase: bioB (MTX78_07910).

Reaction sequence 2 (genes listed for only part of it)
Step 1: Malonyl-[acyl-carrier protein] => Malonyl-[acp] methyl ester. Reaction R09543. No gene is listed for this step.
Step 2: Malonyl-[acp] methyl ester => 3-Ketoglutaryl-[acp] methyl ester. Malonyl-[acp] methyl ester + Malonyl-[acyl-carrier protein] <=> 3-Ketoglutaryl-[acp] methyl ester + CO2 + Acyl-carrier protein (R10115, EC 2.3.1.179). Catalysed by 3-oxoacyl-[acyl-carrier-protein] synthase II: fabF (MTX78_04560).
Step 3: 3-Ketoglutaryl-[acp] methyl ester => 3-Hydroxyglutaryl-[acp] methyl ester. 3-Ketoglutaryl-[acp] methyl ester + NADPH + H+ <=> 3-Hydroxyglutaryl-[acp] methyl ester + NADP+ (R10116, EC 1.1.1.100). Catalysed by 3-oxoacyl-[acyl-carrier protein] reductase: fabG (MTX78_06465), MTX78_21535, MTX78_24290.
Step 4: 3-Hydroxyglutaryl-[acp] methyl ester => Enoylglutaryl-[acp] methyl ester. Reaction R10117. No gene is listed for this step.
Step 5: Enoylglutaryl-[acp] methyl ester => Glutaryl-[acp] methyl ester. Enoylglutaryl-[acp] methyl ester + NADPH + H+ <=> Glutaryl-[acp] methyl ester + NADP+ (R10118, EC 1.3.1.10). Catalysed by enoyl-[acyl-carrier protein] reductase I: MTX78_05515.
Step 6: Glutaryl-[acp] methyl ester => 3-Ketopimeloyl-[acp] methyl ester. Glutaryl-[acp] methyl ester + Malonyl-[acyl-carrier protein] <=> 3-Ketopimeloyl-[acp] methyl ester + CO2 + Acyl-carrier protein (R10119, EC 2.3.1.179). Catalysed by 3-oxoacyl-[acyl-carrier-protein] synthase II: fabF.
Step 7: 3-Ketopimeloyl-[acp] methyl ester => 3-Hydroxypimeloyl-[acp] methyl ester. 3-Ketopimeloyl-[acp] methyl ester + NADPH + H+ <=> 3-Hydroxypimeloyl-[acp] methyl ester + NADP+ (R10120, EC 1.1.1.100). Catalysed by 3-oxoacyl-[acyl-carrier protein] reductase: fabG, MTX78_21535, MTX78_24290.
Step 8: 3-Hydroxypimeloyl-[acp] methyl ester => Enoylpimeloyl-[acp] methyl ester. Reaction R10121. No gene is listed for this step.
Step 9: Enoylpimeloyl-[acp] methyl ester => Pimeloyl-[acyl-carrier protein] methyl ester. Enoylpimeloyl-[acp] methyl ester + NADPH + H+ <=> Pimeloyl-[acyl-carrier protein] methyl ester + NADP+ (R10122, EC 1.3.1.10). Catalysed by enoyl-[acyl-carrier protein] reductase I: MTX78_05515.
Step 10: Pimeloyl-[acyl-carrier protein] methyl ester => Pimeloyl-[acyl-carrier protein]. Reaction R09725. No gene is listed for this step.

Further reactions
- 8-Amino-7-(carboxyamino)nonanoate => Dethiobiotin. 8-Amino-7-(carboxyamino)nonanoate + ATP <=> Dethiobiotin + ADP + Orthophosphate (R12934, EC 6.3.3.3). Catalysed by dethiobiotin synthetase: bioD.
- Biotin => Biotinyl-5'-AMP. ATP + Biotin <=> Diphosphate + Biotinyl-5'-AMP (R01074, EC 6.3.4.15). Catalysed by BirA family transcriptional regulator, biotin operon repressor / biotin---[acetyl-CoA-carboxylase] ligase: MTX78_18400.
- Biotinyl-5'-AMP => Holo-[carboxylase]. Biotinyl-5'-AMP + Apo-[carboxylase] <=> AMP + Holo-[carboxylase] (R05145, EC 6.3.4.15). Catalysed by BirA family transcriptional regulator, biotin operon repressor / biotin---[acetyl-CoA-carboxylase] ligase: MTX78_18400.

This pathway is Biotin metabolism - Hymenobacter tibetensis.
KEGG pathway htb00780
Class: Metabolism > Metabolism of cofactors and vitamins

Biotin (vitamin H or vitamin B7) is the essential cofactor of biotin-dependent carboxylases, such as pyruvate carboxylase and acetyl-CoA carboxylase. Mammals cannot synthesize biotin, while in bacteria, fungi, and plants it is synthesized from pimelate thioester through different pathways. In E. coli and many organisms, pimelate thioester is derived from malonyl-ACP. The pathway starts with the methylation to malonyl-ACP methyl ester, followed by the fatty acid chain elongation cycle to form pimeloyl-ACP methyl ester, which is then demethylated to form pimeloyl-ACP. Pimeloyl-ACP is converted to biotin through the final four steps in the biotin bicyclic ring assembly, which are conserved among biotin-producing organisms. In B. subtilis, biotin is derived from pimeloyl-ACP formed by oxidative cleavage of long-chain acyl-ACPs. Some bacteria synthesize biotin from pimeloyl-CoA derived from pimelate. Biotin is covalently attached to biotin-dependent carboxylase by biotin protein ligase, also known as holocarboxylase synthase in mammals, to form an active holocarboxylase. After degradation of the biotinylated carboxylase into biocytin, it is further degraded by biotinidase to release free biotin, which is recycled in holocarboxylase synthesis. Biotin is catabolized by beta-oxidation of the valeric acid side chain or oxidation of sulfur in the heterocyclic ring.

Modules complete in this genome
- Biotin biosynthesis, pimeloyl-ACP/CoA => biotin (M00123)
